Organism: Enhydrobacter aerosaccus. Proteins placed by automatic annotation (unreviewed entries).

Sub-pathway: acetoacetate and fumarate from L-phenylalanine
Step 1 of 6: phenylalanine 4-monooxygenase (EC 1.14.16.1). Genes: SAMN02745126_06328 (A0A1T4TIB4)
  (6R)-L-erythro-5,6,7,8-tetrahydrobiopterin + L-phenylalanine + O2 = (4aS,6R)-4a-hydroxy-L-erythro-5,6,7,8-tetrahydrobiopterin + L-tyrosine [RHEA:20273]

Pathway: L-phenylalanine degradation (amino-acid degradation) in Enhydrobacter aerosaccus.
